Lysine biosynthesis in Psychrobacter urativorans R10 10B
Subsystem of EMBL GEMs Psychrobacter urativorans R10 10B, a genome-scale metabolic model of Psychrobacter urativorans R10 10B. It holds 3 reactions and 2 genes.
The model file names no subsystems; reactions are grouped by the subsystem or pathway that their identifiers have in BiGG, VMH, KEGG or MetaCyc, so a group may be only a fragment of its pathway.

1. L-2,3,4,5-tetrahydrodipicolinate N2-acetyltransferase, EC 2.3.1.89
   Acetyl-CoA + H2O + 2,3,4,5-Tetrahydrodipicolinate => CoA + N-Acetyl-L-2-amino-6-oxopimelate  (cytosol)
   Genes: WP_062533550.1

2. E N-acetyl-L,L-diaminopimelate aminotransferase, EC 2.6.1.-
   L-Glutamate + N-Acetyl-L-2-amino-6-oxopimelate <=> 2-Oxoglutarate + N6-Acetyl-LL-2,6-diaminoheptanedioate  (cytosol)
   Genes: WP_062533333.1

3. N-acetyl-L,L-diaminopimelate deacetylase, EC 3.5.1.47
   H2O + N6-Acetyl-LL-2,6-diaminoheptanedioate <=> LL-2,6-Diaminoheptanedioate + Acetate  (cytosol)